Phenazine biosynthesis - Pandoraea norimbergensis
KEGG pathway pnr00405
Organism: Pandoraea norimbergensis (Prokaryotes > Bacteria > Betaproteobacteria > Pandoraea)
The steps and any description are KEGG's general ones. This genome's genes are matched to them by orthology.
Class: Metabolism > Biosynthesis of other secondary metabolites

[Reactions]
* 5-Methylphenazine-1-carboxylate => Pyocyanine. 5-Methylphenazine-1-carboxylate + NADH + Oxygen <=> Pyocyanine + NAD+ + CO2 + H2O (R11346, EC 1.14.13.218). Catalysed by 5-methylphenazine-1-carboxylate 1-monooxygenase: AT302_01670.
* Chorismate => Anthranilate. Chorismate + L-Glutamine <=> Anthranilate + Pyruvate + L-Glutamate (R00986, EC 4.1.3.27). Catalysed by anthranilate synthase component I: AT302_05425; anthranilate synthase component II: AT302_05455.
* Phenazine-1-carboxylate => 1-Hydroxyphenazine. Phenazine-1-carboxylate + NADH + Oxygen + H+ <=> 1-Hydroxyphenazine + NAD+ + CO2 + H2O (R11578, EC 1.14.13.218). Catalysed by 5-methylphenazine-1-carboxylate 1-monooxygenase: AT302_01670.
